Organism: Jatropha curcas. Proteins placed by automatic annotation (unreviewed entries).

Sub-pathway: L-threonine from L-aspartate
Step 1 of 5: aspartate kinase (EC 2.7.2.4). Genes: JCGZ_25408 (A0A067JLN5), JCGZ_26867 (A0A067LCM7)
  L-aspartate + ATP = 4-phospho-L-aspartate + ADP [RHEA:23776]
Step 1 of 5: aspartate kinase (EC 2.7.2.4); homoserine dehydrogenase (EC 1.1.1.3). Genes: JCGZ_17215 (A0A067LED5)
  L-aspartate + ATP = 4-phospho-L-aspartate + ADP [RHEA:23776]
  L-homoserine + NADP(+) = L-aspartate 4-semialdehyde + NADPH + H(+) [RHEA:15761]
Step 2 of 5: aspartate-semialdehyde dehydrogenase (EC 1.2.1.11). Genes: JCGZ_04769 (A0A067KPI8)
  L-aspartate 4-semialdehyde + phosphate + NADP(+) = 4-phospho-L-aspartate + NADPH + H(+) [RHEA:24284]
Step 3 of 5: homoserine dehydrogenase (EC 1.1.1.3). Genes: JCGZ_23847 (A0A067LEG8)
  L-homoserine + NADP(+) = L-aspartate 4-semialdehyde + NADPH + H(+) [RHEA:15761]
Step 4 of 5: homoserine kinase (EC 2.7.1.39). Genes: JCGZ_05967 (A0A067KR83), JCGZ_04242 (A0A067KUM6)
  L-homoserine + ATP = O-phospho-L-homoserine + ADP + H(+) [RHEA:13985]
Step 5 of 5: threonine synthase (EC 4.2.3.1). Genes: JCGZ_07448 (A0A067KCL2), JCGZ_24732 (A0A067L0L7)
  O-phospho-L-homoserine + H2O = L-threonine + phosphate [RHEA:10840]

Pathway: L-threonine biosynthesis (amino-acid biosynthesis) in Jatropha curcas.
